Organism: Homoserinimonas aerilata. Proteins placed by automatic annotation (unreviewed entries).

Sub-pathway: isopentenyl diphosphate from 1-deoxy-D-xylulose 5-phosphate
Step 1 of 6: 1-deoxy-D-xylulose-5-phosphate reductoisomerase (EC 1.1.1.267). Genes: dxr (FB562_1574, A0A542YK79)
  2-C-methyl-D-erythritol 4-phosphate + NADP(+) = 1-deoxy-D-xylulose 5-phosphate + NADPH + H(+) [RHEA:13717]
Step 3 of 6: 4-(cytidine 5'-diphospho)-2-C-methyl-D-erythritol kinase (EC 2.7.1.148). Genes: ispE (FB562_0280, A0A542YGK1)
  4-CDP-2-C-methyl-D-erythritol + ATP = 4-CDP-2-C-methyl-D-erythritol 2-phosphate + ADP + H(+) [RHEA:18437]
Step 4 of 6: 2-C-methyl-D-erythritol 2,4-cyclodiphosphate synthase (EC 4.6.1.12); 2-C-methyl-D-erythritol 4-phosphate cytidylyltransferase (EC 2.7.7.60). Genes: ispDF (FB562_0082, A0A542YG39)
  4-CDP-2-C-methyl-D-erythritol 2-phosphate = 2-C-methyl-D-erythritol 2,4-cyclic diphosphate + CMP [RHEA:23864]
  2-C-methyl-D-erythritol 4-phosphate + CTP + H(+) = 4-CDP-2-C-methyl-D-erythritol + diphosphate [RHEA:13429]
Step 5 of 6: (E)-4-hydroxy-3-methylbut-2-enyl-diphosphate synthase (flavodoxin) (EC 1.17.7.3). Genes: ispG (FB562_1559, A0A542YK70)
  (2E)-4-hydroxy-3-methylbut-2-enyl diphosphate + oxidized [flavodoxin] + H2O + 2 H(+) = 2-C-methyl-D-erythritol 2,4-cyclic diphosphate + reduced [flavodoxin] [RHEA:43604]
Step 6 of 6: 4-hydroxy-3-methylbut-2-enyl diphosphate reductase (EC 1.17.7.4). Genes: ispH (FB562_0356, A0A542YGT0)
  dimethylallyl diphosphate + 2 oxidized [2Fe-2S]-[ferredoxin] + H2O = (2E)-4-hydroxy-3-methylbut-2-enyl diphosphate + 2 reduced [2Fe-2S]-[ferredoxin] + 2 H(+) [RHEA:24825]
  isopentenyl diphosphate + 2 oxidized [2Fe-2S]-[ferredoxin] + H2O = (2E)-4-hydroxy-3-methylbut-2-enyl diphosphate + 2 reduced [2Fe-2S]-[ferredoxin] + 2 H(+) [RHEA:24488]

Pathway: isopentenyl diphosphate biosynthesis via DXP pathway (isoprenoid biosynthesis) in Homoserinimonas aerilata.
